Gluconeogenesis in Microvirgula aerodenitrificans BE2.4

Genome GCF_003051865.1 (Betaproteobacteria); 3 of 6 orthologous groups present.

- PpsA, Phosphoenolpyruvate synthase/pyruvate phosphate dikinase (COG0574; EC 2.7.9.1;EC 2.7.9.2): DAI18_RS03575 (WP_028497940.1, 796 aa)
  pyruvate + phosphate + ATP = phosphoenolpyruvate + AMP + diphosphate + H(+); pyruvate + ATP + H2O = phosphoenolpyruvate + AMP + phosphate + 2 H(+)
- Fbp, Fructose-1,6-bisphosphatase (COG0158; EC 3.1.3.11): DAI18_RS00915 (WP_107888557.1, 333 aa)
  beta-D-fructose 1,6-bisphosphate + H2O = beta-D-fructose 6-phosphate + phosphate
- SuhB, Archaeal fructose-1,6-bisphosphatase (COG0483; EC 3.1.3.11): DAI18_RS04475 (WP_028498105.1, 262 aa), DAI18_RS06540 (WP_028498713.1, 264 aa)
  beta-D-fructose 1,6-bisphosphate + H2O = beta-D-fructose 6-phosphate + phosphate
Not found in this genome: PckA (COG1866), PckG (COG1274), FbpC (COG3855)
